Inorganic Ion Transport and Metabolism in Candidatus Kinetoplastibacterium blastocrithidii ex Strigomonas culicis
Subsystem of EMBL GEMs Candidatus Kinetoplastibacterium blastocrithidii ex Strigomonas culicis, a genome-scale metabolic model of Candidatus Kinetoplastibacterium blastocrithidii ex Strigomonas culicis. It holds 11 reactions and 4 genes.
The model file names no subsystems; reactions are grouped by the subsystem or pathway that their identifiers have in BiGG, VMH, KEGG or MetaCyc, so a group may be only a fragment of its pathway.

- Calcium [cytosol] + Sodium [periplasm] ⇌ Sodium [cytosol] + Calcium [periplasm]. Calcium / sodium antiporter (1:1), no gene assigned.
- H+ [cytosol] + 2 Chloride [periplasm] → 2 Chloride [cytosol] + H+ [periplasm]. Chloride transport out via proton antiport (2:1) (periplasm), no gene assigned.
- Cu2+ [periplasm] → Cu2+ [cytosol]. Copper transport in via permease (no H+), no gene assigned.
- ATP [cytosol] + H2O [cytosol] + Fe2+ [periplasm] → ADP [cytosol] + Fe2+ [cytosol] + H+ [cytosol] + Phosphate [cytosol]. Iron (II) transport via ABC system (periplasm), encoded by WP_015237607.1.
- ATP [cytosol] + H2O [cytosol] + Magnesium [periplasm] → ADP [cytosol] + H+ [cytosol] + Magnesium [cytosol] + Phosphate [cytosol]. Magnesium (Mg+2) ABC transporter (ubtake, periplasm) (EC 3.6.3.2), encoded by WP_015237831.1.
- Mn2+ [periplasm] → Mn2+ [cytosol]. Manganese transport in via permease (no H+), no gene assigned.
- Sodium [cytosol] + H+ [periplasm] → H+ [cytosol] + Sodium [periplasm]. Sodium transport out via proton antiport (cytoplasm to periplasm), encoded by WP_015237759.1.
- Ammonium [periplasm] ⇌ Ammonium [cytosol]. Ammonia reversible transport (periplasm), spontaneous (no gene).
- H+ [periplasm] + Phosphate [periplasm] ⇌ H+ [cytosol] + Phosphate [cytosol]. Phosphate reversible transport via symport (periplasm), encoded by WP_015237849.1.
- H+ [periplasm] + Sulfate [periplasm] → H+ [cytosol] + Sulfate [cytosol]. Sulfate transport in via proton symport (periplasm to cytoplasm), no gene assigned.
- Zinc [periplasm] → Zinc [cytosol]. Zinc transport in via permease (no H+), no gene assigned.